A KEGG organism pathway
Organism: Mycolicibacterium holsaticum (Prokaryotes > Bacteria > Actinomycetota > Mycolicibacterium)
Projected from a reference pathway through KEGG orthologs, so not all of it need apply to this organism.
Only part of this genome's gene assignments is listed here.

[Reaction sequence 1 (genes listed for only part of it)]
1. Pantothenate => D-4'-Phosphopantothenate. ATP + Pantothenate <=> ADP + D-4'-Phosphopantothenate (R03018, EC 2.7.1.33). Catalysed by type I pantothenate kinase: coaA (K3U96_05890).
2. D-4'-Phosphopantothenate => (R)-4'-Phosphopantothenoyl-L-cysteine. CTP + D-4'-Phosphopantothenate + L-Cysteine <=> CMP + Diphosphate + (R)-4'-Phosphopantothenoyl-L-cysteine (R04231, EC 6.3.2.5). Catalysed by phosphopantothenoylcysteine decarboxylase / phosphopantothenate---cysteine ligase: coaBC (K3U96_14465).
3. (R)-4'-Phosphopantothenoyl-L-cysteine => Pantetheine 4'-phosphate. (R)-4'-Phosphopantothenoyl-L-cysteine <=> Pantetheine 4'-phosphate + CO2 (R03269, EC 4.1.1.36). Catalysed by phosphopantothenoylcysteine decarboxylase / phosphopantothenate---cysteine ligase: coaBC.
4. Pantetheine 4'-phosphate <=> Dephospho-CoA. ATP + Pantetheine 4'-phosphate <=> Diphosphate + Dephospho-CoA (R03035, EC 2.7.7.3). Catalysed by pantetheine-phosphate adenylyltransferase: coaD (K3U96_17065).
5. Dephospho-CoA => CoA. Reaction R00130.

[Reaction sequence 2 (genes listed for only part of it)]
1. L-Valine <=> 3-Methyl-2-oxobutanoic acid. Reaction R01214.
2. 3-Methyl-2-oxobutanoic acid => 2-Dehydropantoate. 5,10-Methylenetetrahydrofolate + 3-Methyl-2-oxobutanoic acid + H2O <=> Tetrahydrofolate + 2-Dehydropantoate (R01226, EC 2.1.2.11). Catalysed by 3-methyl-2-oxobutanoate hydroxymethyltransferase: panB (K3U96_10850).
3. 2-Dehydropantoate <=> (R)-Pantoate. Reaction R02472.
4. New starting compound: L-Aspartate => beta-Alanine. L-Aspartate <=> beta-Alanine + CO2 (R00489, EC 4.1.1.11). Catalysed by aspartate 1-decarboxylase: K3U96_02870.
5. (R)-Pantoate + beta-Alanine => Pantothenate. ATP + (R)-Pantoate + beta-Alanine <=> AMP + Diphosphate + Pantothenate (R02473, EC 6.3.2.1). Catalysed by pantoate--beta-alanine ligase: panC (K3U96_02865).

[Further reactions]
3-Aminopropanal => beta-Alanine. 3-Aminopropanal + NAD+ + H2O <=> beta-Alanine + NADH + H+ (R00904, EC 1.2.1.3). Catalysed by aldehyde dehydrogenase (NAD+): K3U96_03750, K3U96_04635, K3U96_08130, K3U96_08185, K3U96_08690, K3U96_10285, K3U96_13005, K3U96_16570, K3U96_16820, K3U96_17815, K3U96_24795, K3U96_24940, K3U96_25205, K3U96_25380, K3U96_26020, K3U96_26455.
Pyruvate => (S)-2-Acetolactate. (S)-2-Acetolactate + CO2 <=> 2 Pyruvate (R00226, EC 2.2.1.6). Catalysed by acetolactate synthase I/II/III large subunit: K3U96_17265; acetolactate synthase I/III small subunit: ilvN (K3U96_17260).
(S)-2-Acetolactate => (R)-2,3-Dihydroxy-3-methylbutanoate. (R)-2,3-Dihydroxy-3-methylbutanoate + NADP+ <=> (S)-2-Acetolactate + NADPH + H+ (R04439, EC 1.1.1.86). Catalysed by ketol-acid reductoisomerase: ilvC (K3U96_17255).
(R)-2,3-Dihydroxy-3-methylbutanoate => 3-Methyl-2-oxobutanoic acid. (R)-2,3-Dihydroxy-3-methylbutanoate <=> 3-Methyl-2-oxobutanoic acid + H2O (R04441, EC 4.2.1.9). Catalysed by dihydroxy-acid dehydratase: ilvD (K3U96_25615).
Pantetheine => Pantetheine 4'-phosphate. ATP + Pantetheine <=> ADP + Pantetheine 4'-phosphate (R02971, EC 2.7.1.33). Catalysed by type I pantothenate kinase: coaA.
N-((R)-Pantothenoyl)-L-cysteine => (R)-4'-Phosphopantothenoyl-L-cysteine. ATP + N-((R)-Pantothenoyl)-L-cysteine <=> ADP + (R)-4'-Phosphopantothenoyl-L-cysteine (R04391, EC 2.7.1.33). Catalysed by type I pantothenate kinase: coaA.

The pathway described above: Pantothenate and CoA biosynthesis - Mycolicibacterium holsaticum
KEGG pathway mhol00770
Class: Metabolism > Metabolism of cofactors and vitamins

[Modules complete in this genome]
Valine/isoleucine biosynthesis, pyruvate => valine / 2-oxobutanoate => isoleucine (M00019)
Pantothenate biosynthesis, valine/L-aspartate => pantothenate (M00119)
Coenzyme A biosynthesis, pantothenate => CoA (M00120)
